# Coenzyme metabolism > chlorophyll metabolism > chlorophyll catabolism > PAO-phyllobilin pathway > pheophorbide a oxygenase (PAO)

Organism: Coffea canephora
Source: MapMan bin assignment (PLAZA 5.0)

Genes assigned to this bin (1):
- Cc01_g10220

Identifier: 7.13.2.5.3
Parent bin: Coenzyme metabolism > chlorophyll metabolism > chlorophyll catabolism > PAO-phyllobilin pathway
